Urate degradation in Actinopolyspora biskrensis

Class: Purine metabolism. Proteins placed by automatic annotation (unreviewed entries).

Sub-pathway: (S)-allantoin from urate
Step 1 of 3: factor independent urate hydroxylase (EC 1.7.3.3). Genes: FHR84_001835 (A0A852YWV8)
  urate + O2 + H2O = 5-hydroxyisourate + H2O2 [RHEA:21368]
